MapMan bin: Cell wall organisation > hemicellulose > xyloglucan > modification and degradation
Species: Chenopodium quinoa
Database: MapMan bin assignment (MapMan store resource 546)
Identifier: 21.2.1.2
Parent bin: Cell wall organisation > hemicellulose > xyloglucan
Child terms with annotated genes: Cell wall organisation > hemicellulose > xyloglucan > modification and degradation > xyloglucan O-acetyltransferase (AXY9) (2); Cell wall organisation > hemicellulose > xyloglucan > modification and degradation > xyloglucan O-acetyltransferase (AXY4) (2); Cell wall organisation > hemicellulose > xyloglucan > modification and degradation > 1,2-alpha-fucosidase (4); Cell wall organisation > hemicellulose > xyloglucan > modification and degradation > 1,2-beta-galactosidase (1); Cell wall organisation > hemicellulose > xyloglucan > modification and degradation > 1,6-alpha-xylosidase (2); Cell wall organisation > hemicellulose > xyloglucan > modification and degradation > xyloglucan endotransglucosylase/hydrolase (1); Cell wall organisation > hemicellulose > xyloglucan > modification and degradation > alpha-L-fucosidase (FXG) (8)

Cell wall organisation > hemicellulose > xyloglucan > modification and degradation > xyloglucan O-acetyltransferase (AXY9) (2):
aur62004769-ra, aur62037482-ra

Cell wall organisation > hemicellulose > xyloglucan > modification and degradation > xyloglucan O-acetyltransferase (AXY4) (2):
- aur62005319-ra
- aur62013968-ra

Cell wall organisation > hemicellulose > xyloglucan > modification and degradation > 1,2-alpha-fucosidase (4):
- aur62010328-ra
- aur62010329-ra
- aur62039057-ra
- aur62039058-ra

Cell wall organisation > hemicellulose > xyloglucan > modification and degradation > 1,2-beta-galactosidase (1):
- aur62000534-ra

Cell wall organisation > hemicellulose > xyloglucan > modification and degradation > 1,6-alpha-xylosidase (2):
aur62002880-ra aur62035240-ra

Cell wall organisation > hemicellulose > xyloglucan > modification and degradation > xyloglucan endotransglucosylase/hydrolase (1):
aur62029188-ra

Cell wall organisation > hemicellulose > xyloglucan > modification and degradation > alpha-L-fucosidase (FXG) (8):
aur62005492-ra, aur62024248-ra, aur62005491-ra, aur62005494-ra, aur62024251-ra, aur62005493-ra, aur62024249-ra, aur62024247-ra
